One subsystem of ecModel_batch_improved (Yeast-Species-GEMs, ec_Kluyveromyces_lactis_GEM), a genome-scale metabolic model of Kluyveromyces lactis: 37 reactions and 26 genes.

- H2O + maltose → 2 D-glucose in the cytoplasm. alpha-glucosidase (EC 3.2.1.10, 3.2.1.20), encoded by Q6CSK8_KLULA or Q6CSK8_KLULA or Q6CSK8_KLULA.
- ATP + D-glucose → pmet_r_0534 in the cytoplasm. hexokinase (D-glucose:ATP) (arm), encoded by HXKG_KLULA or HXK_KLULA.
- pmet_r_0534 + 1.8618e-07 prot_Q6CUZ3 → ADP + D-glucose 6-phosphate + H+ in the cytoplasm. hexokinase (D-glucose:ATP) (No1), encoded by HXKG_KLULA.
- D-glucose 6-phosphate → D-glucose 1-phosphate in the cytoplasm. phosphoglucomutase (EC 5.4.2.2), encoded by KLLA0_B12694g [Q6CVE3_KLULA].
- D-glucose 1-phosphate → D-glucose 6-phosphate in the cytoplasm. phosphoglucomutase (reversible) (EC 5.4.2.2), encoded by KLLA0_B12694g [Q6CVE3_KLULA].
- D-glucose 6-phosphate + UDP-D-glucose + 1.7637e-06 prot_Q07158 + 1.7637e-06 prot_Q6CNN2 + 1.7637e-06 prot_Q6CNT2 → alpha,alpha-trehalose 6-phosphate + H+ + UDP in the cytoplasm. alpha,alpha-trehalose-phosphate synthase (UDP-forming) (No1), encoded by TPS1 [TPS1_KLULA] and Q6CNT2_KLULA and Q6CNN2_KLULA.
- alpha,alpha-trehalose 6-phosphate + H2O + 1.7637e-06 prot_Q07158 + 1.7637e-06 prot_Q6CNN2 + 1.7637e-06 prot_Q6CNT2 → phosphate + trehalose in the cytoplasm. trehalose-phosphatase (No1), encoded by TPS1 [TPS1_KLULA] and Q6CNT2_KLULA and Q6CNN2_KLULA.
- H2O + trehalose + 1.6633e-06 prot_P49381 → 2 D-glucose in the cytoplasm. alpha,alpha-trehalase (No1), encoded by TREA_KLULA.
- D-glucose 6-phosphate + 2.7778e-07 prot_P12341 → D-fructose 6-phosphate in the cytoplasm. glucose-6-phosphate isomerase (No1), encoded by G6PI_KLULA.
- D-fructose 6-phosphate + 4.2735e-07 prot_P12341 → D-glucose 6-phosphate in the cytoplasm. glucose-6-phosphate isomerase (reversible) (No1), encoded by G6PI_KLULA.
- D-glucose 1-phosphate + H+ + UTP + 6.9444e-06 prot_Q6CIL7 → diphosphate + UDP-D-glucose in the cytoplasm. UTP-glucose-1-phosphate uridylyltransferase (No1), encoded by KLLA0_F25652g [Q6CIL7_KLULA].
- UDP-D-glucose → pmet_r_0005 in the cytoplasm. 1,3-beta-glucan synthase (arm), encoded by (Q6CW93_KLULA and KLLA0_C03542g [Q6CUN5_KLULA]) or (KLLA0_C08888g [Q6CTZ4_KLULA] and KLLA0_C03542g [Q6CUN5_KLULA]) or (Q6CTB0_KLULA and KLLA0_C03542g [Q6CUN5_KLULA]) or Q6CW93_KLULA or KLLA0_C08888g [Q6CTZ4_KLULA] or Q6CTB0_KLULA.
- pmet_r_0005 [cytoplasm] + 2.0129e-05 prot_Q6CUN5 [cytoplasm] + 2.0129e-05 prot_Q6CW93 [cytoplasm] → (1->3)-beta-D-glucan [cell envelope] + H+ [cytoplasm] + UDP [cytoplasm]. 1,3-beta-glucan synthase (No1), encoded by Q6CW93_KLULA and KLLA0_C03542g [Q6CUN5_KLULA].
- pmet_r_0005 [cytoplasm] + 2.0129e-05 prot_Q6CUN5 [cytoplasm] + 2.0129e-05 prot_Q6CTZ4 [cytoplasm] → (1->3)-beta-D-glucan [cell envelope] + H+ [cytoplasm] + UDP [cytoplasm]. 1,3-beta-glucan synthase (No2), encoded by KLLA0_C08888g [Q6CTZ4_KLULA] and KLLA0_C03542g [Q6CUN5_KLULA].
- pmet_r_0005 [cytoplasm] + 2.0129e-05 prot_Q6CUN5 [cytoplasm] + 2.0129e-05 prot_Q6CTB0 [cytoplasm] → (1->3)-beta-D-glucan [cell envelope] + H+ [cytoplasm] + UDP [cytoplasm]. 1,3-beta-glucan synthase (No3), encoded by Q6CTB0_KLULA and KLLA0_C03542g [Q6CUN5_KLULA].
- pmet_r_0005 [cytoplasm] + 2.0129e-05 prot_Q6CW93 [cytoplasm] → (1->3)-beta-D-glucan [cell envelope] + H+ [cytoplasm] + UDP [cytoplasm]. 1,3-beta-glucan synthase (No4), encoded by Q6CW93_KLULA.
- pmet_r_0005 [cytoplasm] + 2.0129e-05 prot_Q6CTZ4 [cytoplasm] → (1->3)-beta-D-glucan [cell envelope] + H+ [cytoplasm] + UDP [cytoplasm]. 1,3-beta-glucan synthase (No5), encoded by KLLA0_C08888g [Q6CTZ4_KLULA].
- pmet_r_0005 [cytoplasm] + 2.0129e-05 prot_Q6CTB0 [cytoplasm] → (1->3)-beta-D-glucan [cell envelope] + H+ [cytoplasm] + UDP [cytoplasm]. 1,3-beta-glucan synthase (No6), encoded by Q6CTB0_KLULA.
- H2O + UDP-D-glucose + 6.1387e-07 prot_Q6CIX8 + 6.1387e-07 prot_Q6CXT5 → glycogen + H+ + UDP in the cytoplasm. glycogen (starch) synthase (No1), encoded by KLLA0_F23133g [Q6CIX8_KLULA] and KLLA0_A05709g [Q6CXT5_KLULA].
- glycogen + H2O → D-glucose in the cytoplasm. glucan 1,4-alpha-glucosidase (EC 2.4.1.25, 3.2.1.33), encoded by Kluyveromyces_lactis@Seq_4617.
- glycogen + phosphate + 5.5006e-06 prot_Q6CKK1 → D-glucose 1-phosphate in the cytoplasm. glycogen phosphorylase (No1), encoded by Q6CKK1_KLULA.
- diphosphate + UDP-D-glucose + 4.3745e-05 prot_Q6CIL7 → D-glucose 1-phosphate + H+ + UTP in the cytoplasm. UTP-glucose-1-phosphate uridylyltransferase (reversible) (No1), encoded by KLLA0_F25652g [Q6CIL7_KLULA].
- 0.00016633 prot_P33284 + pmet_r_0534 → ADP + D-glucose 6-phosphate + H+ in the cytoplasm. hexokinase (D-glucose:ATP) (No2), encoded by HXK_KLULA.
- glycogen + H2O → D-glucose in the vacuole. glucan 1,4-alpha-glucosidase, vacuole (EC 3.2.1.3), encoded by Q6CLC5_KLULA.
- H2O + trehalose → pmet_r_0193 in the vacuole. alpha,alpha-trehalase (arm), encoded by Q6CP92_KLULA or TREA_KLULA.
- pmet_r_0193 [vacuole] + 1.6633e-06 prot_Q6CP92 [cytoplasm] → 2 D-glucose [vacuole]. alpha,alpha-trehalase (No1), encoded by Q6CP92_KLULA.
- pmet_r_0193 [vacuole] + 1.6633e-06 prot_P49381 [cytoplasm] → 2 D-glucose [vacuole]. alpha,alpha-trehalase (No2), encoded by TREA_KLULA.
- (1->3)-beta-D-glucan + H2O → pmet_r_0370 in the extracellular. exo-1,3-beta-glucan glucohydrase (arm), encoded by Q6CQH5_KLULA or EXG_KLULA or Q6CKC8_KLULA or Q6CLH2_KLULA.
- pmet_r_0370 [extracellular] + 1.7693e-06 prot_Q6CQH5 [cytoplasm] → D-glucose [extracellular]. exo-1,3-beta-glucan glucohydrase (No1), encoded by Q6CQH5_KLULA.
- pmet_r_0370 [extracellular] + 1.7693e-06 prot_Q12628 [cytoplasm] → D-glucose [extracellular]. exo-1,3-beta-glucan glucohydrase (No2), encoded by EXG_KLULA.
- pmet_r_0370 [extracellular] + 1.7693e-06 prot_Q6CKC8 [cytoplasm] → D-glucose [extracellular]. exo-1,3-beta-glucan glucohydrase (No3), encoded by Q6CKC8_KLULA.
- pmet_r_0370 [extracellular] + 1.7693e-06 prot_Q6CLH2 [cytoplasm] → D-glucose [extracellular]. exo-1,3-beta-glucan glucohydrase (No4), encoded by Q6CLH2_KLULA.
- ATP + D-fructose + 4.4587e-06 prot_P33284 → ADP + D-fructose 6-phosphate + H+ in the cytoplasm. hexokinase (D-fructose:ATP) (No1), encoded by HXK_KLULA.
- ATP + D-mannose + 4.4587e-06 prot_P33284 → ADP + D-mannose 6-phosphate + H+ in the cytoplasm. hexokinase (D-mannose:ATP) (No1), encoded by HXK_KLULA.
- H2O [extracellular] + sucrose [extracellular] + 8.0985e-08 prot_Q9Y746 [cytoplasm] → D-fructose [extracellular] + D-glucose [extracellular]. sucrose hydrolyzing enxyme (No1), encoded by INV_KLULA.
- alpha-D-ribose 1-phosphate(2-) → ribose-5-phosphate in the cytoplasm. phosphopentomutase (EC 5.4.2.2, 5.4.2.7), encoded by KLLA0_B12694g [Q6CVE3_KLULA] or Q6CSF0_KLULA.
- ribose-5-phosphate → alpha-D-ribose 1-phosphate(2-) in the cytoplasm. phosphopentomutase (reversible) (EC 5.4.2.2, 5.4.2.7), encoded by KLLA0_B12694g [Q6CVE3_KLULA] or Q6CSF0_KLULA.

Subsystem: Starch and sucrose metabolism